Organism: Poriferisphaera corsica. Proteins placed by automatic annotation (unreviewed entries).

Sub-pathway: N(2)-acetyl-L-ornithine from L-glutamate
Step 1 of 4: amino-acid N-acetyltransferase (EC 2.3.1.1); glutamate N-acetyltransferase (EC 2.3.1.35). Genes: argJ (KS4_22600, A0A517YVF5)
  L-glutamate + acetyl-CoA = N-acetyl-L-glutamate + CoA + H(+) [RHEA:24292]
  N(2)-acetyl-L-ornithine + L-glutamate = N-acetyl-L-glutamate + L-ornithine [RHEA:15349]
Step 2 of 4: acetylglutamate kinase (EC 2.7.2.8). Genes: argB (KS4_13620, A0A517YSV6)
  N-acetyl-L-glutamate + ATP = N-acetyl-L-glutamyl 5-phosphate + ADP [RHEA:14629]
Step 3 of 4: N-acetyl-gamma-glutamyl-phosphate reductase (EC 1.2.1.38). Genes: argC (KS4_28110, A0A517YX06)
  N-acetyl-L-glutamate 5-semialdehyde + phosphate + NADP(+) = N-acetyl-L-glutamyl 5-phosphate + NADPH + H(+) [RHEA:21588]

Sub-pathway: carbamoyl phosphate from bicarbonate
Step 1 of 1: carbamoyl-phosphate synthase (glutamine-hydrolyzing) (EC 6.3.5.5). Genes: carA (KS4_21290, A0A517YV14)
  hydrogencarbonate + L-glutamine + 2 ATP + H2O = carbamoyl phosphate + L-glutamate + 2 ADP + phosphate + 2 H(+) [RHEA:18633]
  L-glutamine + H2O = L-glutamate + NH4(+) [RHEA:15889]
Step 1 of 1: carbamoyl-phosphate synthase (glutamine-hydrolyzing) (EC 6.3.5.5); carbamoyl-phosphate synthase (ammonia) (EC 6.3.4.16). Genes: carB (KS4_07790, A0A517YR88)
  hydrogencarbonate + L-glutamine + 2 ATP + H2O = carbamoyl phosphate + L-glutamate + 2 ADP + phosphate + 2 H(+) [RHEA:18633]
  hydrogencarbonate + NH4(+) + 2 ATP = carbamoyl phosphate + 2 ADP + phosphate + 2 H(+) [RHEA:18029]

Sub-pathway: L-arginine from L-ornithine and carbamoyl phosphate
Step 2 of 3: argininosuccinate synthase (EC 6.3.4.5). Genes: argG (KS4_32170, A0A517YY59)
  L-citrulline + L-aspartate + ATP = 2-(N(omega)-L-arginino)succinate + AMP + diphosphate + H(+) [RHEA:10932]
Step 3 of 3: argininosuccinate lyase (EC 4.3.2.1). Genes: argH (KS4_31630, A0A517YXY5)
  2-(N(omega)-L-arginino)succinate = fumarate + L-arginine [RHEA:24020]

Pathway: L-arginine biosynthesis (amino-acid biosynthesis) in Poriferisphaera corsica.
